Protein glycosylation in Geodermatophilus obscurus DSM 43160

Class: Protein modification. Proteins placed by automatic annotation (unreviewed entries).

Other members. Genes: Gobs_0896 (D2S915)
